Regulon: Glyma.12G063800 targets (part 1 of 6)
Species: Glycine max
Database: PlantRegMap
Method: promoter scan with the factor's binding motif, no further support

Genes with the motif in their promoter (10055):
Glyma.01G000400, Glyma.01G000600, Glyma.01G000900, Glyma.01G001300, Glyma.01G001600, Glyma.01G001700, Glyma.01G002700, Glyma.01G003600, Glyma.01G003700, Glyma.01G004000, Glyma.01G004100, Glyma.01G004700, Glyma.01G005600, Glyma.01G005800, Glyma.01G005900, Glyma.01G006700, Glyma.01G008400, Glyma.01G009200, Glyma.01G010200, Glyma.01G010900, Glyma.01G011000, Glyma.01G011100, Glyma.01G011400, Glyma.01G013400, Glyma.01G013600,
Glyma.01G014400, Glyma.01G014500, Glyma.01G015000, Glyma.01G015300, Glyma.01G015700, Glyma.01G016400, Glyma.01G016700, Glyma.01G017100, Glyma.01G017500, Glyma.01G018400, Glyma.01G018800, Glyma.01G019000, Glyma.01G019700, Glyma.01G019800, Glyma.01G020900, Glyma.01G021400, Glyma.01G022300, Glyma.01G022600, Glyma.01G023600, Glyma.01G023700, Glyma.01G024600, Glyma.01G024700, Glyma.01G025100, Glyma.01G026700, Glyma.01G027500,
Glyma.01G029400, Glyma.01G031400, Glyma.01G031800, Glyma.01G032000, Glyma.01G032100, Glyma.01G032500, Glyma.01G032800, Glyma.01G032900, Glyma.01G033200, Glyma.01G033500, Glyma.01G033700, Glyma.01G034000, Glyma.01G034900, Glyma.01G035400, Glyma.01G035500, Glyma.01G037400, Glyma.01G037500, Glyma.01G037900, Glyma.01G038300, Glyma.01G038500, Glyma.01G038800, Glyma.01G041600, Glyma.01G042300, Glyma.01G042700, Glyma.01G043500,
Glyma.01G043900, Glyma.01G044000, Glyma.01G044400, Glyma.01G044600, Glyma.01G044700, Glyma.01G044800, Glyma.01G044900, Glyma.01G045000, Glyma.01G045200, Glyma.01G045400, Glyma.01G045500, Glyma.01G045700, Glyma.01G045800, Glyma.01G046200, Glyma.01G046300, Glyma.01G046700, Glyma.01G046900, Glyma.01G048200, Glyma.01G048500, Glyma.01G048700, Glyma.01G049700, Glyma.01G050000, Glyma.01G050400, Glyma.01G051100, Glyma.01G051600,
Glyma.01G051800, Glyma.01G053100, Glyma.01G053600, Glyma.01G055200, Glyma.01G056000, Glyma.01G056300, Glyma.01G056500, Glyma.01G056600, Glyma.01G056800, Glyma.01G056900, Glyma.01G058100, Glyma.01G058500, Glyma.01G058700, Glyma.01G058800, Glyma.01G058900, Glyma.01G059100, Glyma.01G060100, Glyma.01G060300, Glyma.01G061700, Glyma.01G062100, Glyma.01G062300, Glyma.01G062500, Glyma.01G063000, Glyma.01G064100, Glyma.01G064600,
Glyma.01G064800, Glyma.01G064900, Glyma.01G066000, Glyma.01G066100, Glyma.01G066300, Glyma.01G067100, Glyma.01G067600, Glyma.01G067800, Glyma.01G068000, Glyma.01G068900, Glyma.01G069200, Glyma.01G069600, Glyma.01G073400, Glyma.01G074200, Glyma.01G075500, Glyma.01G076900, Glyma.01G077300, Glyma.01G077400, Glyma.01G077800, Glyma.01G078100, Glyma.01G079600, Glyma.01G079700, Glyma.01G079900, Glyma.01G080000, Glyma.01G081600,
Glyma.01G081700, Glyma.01G081800, Glyma.01G082400, Glyma.01G086500, Glyma.01G088400, Glyma.01G088700, Glyma.01G089600, Glyma.01G089800, Glyma.01G092400, Glyma.01G093400, Glyma.01G093500, Glyma.01G094000, Glyma.01G094800, Glyma.01G095300, Glyma.01G095600, Glyma.01G096100, Glyma.01G096500, Glyma.01G097200, Glyma.01G097300, Glyma.01G098500, Glyma.01G098800, Glyma.01G099000, Glyma.01G099400, Glyma.01G099600, Glyma.01G100900,
Glyma.01G102100, Glyma.01G102200, Glyma.01G103200, Glyma.01G104400, Glyma.01G104800, Glyma.01G104900, Glyma.01G105600, Glyma.01G105900, Glyma.01G106100, Glyma.01G106500, Glyma.01G106800, Glyma.01G107000, Glyma.01G107300, Glyma.01G107700, Glyma.01G107900, Glyma.01G108200, Glyma.01G108600, Glyma.01G109100, Glyma.01G109200, Glyma.01G109300, Glyma.01G110500, Glyma.01G111700, Glyma.01G114500, Glyma.01G115100, Glyma.01G115400,
Glyma.01G116200, Glyma.01G116600, Glyma.01G116900, Glyma.01G117100, Glyma.01G118300, Glyma.01G118700, Glyma.01G118900, Glyma.01G119300, Glyma.01G119800, Glyma.01G120100, Glyma.01G120700, Glyma.01G120900, Glyma.01G121000, Glyma.01G121200, Glyma.01G121700, Glyma.01G123100, Glyma.01G123300, Glyma.01G123500, Glyma.01G124100, Glyma.01G124500, Glyma.01G124900, Glyma.01G125100, Glyma.01G125400, Glyma.01G127200, Glyma.01G127900,
Glyma.01G128600, Glyma.01G128700, Glyma.01G128900, Glyma.01G129600, Glyma.01G129700, Glyma.01G129900, Glyma.01G132400, Glyma.01G132500, Glyma.01G133900, Glyma.01G137100, Glyma.01G137200, Glyma.01G137600, Glyma.01G138800, Glyma.01G138900, Glyma.01G140900, Glyma.01G142900, Glyma.01G143500, Glyma.01G143900, Glyma.01G144200, Glyma.01G144600, Glyma.01G144700, Glyma.01G145200, Glyma.01G145300, Glyma.01G145500, Glyma.01G146600,
Glyma.01G146700, Glyma.01G147600, Glyma.01G148100, Glyma.01G148400, Glyma.01G149900, Glyma.01G150000, Glyma.01G150500, Glyma.01G151300, Glyma.01G152600, Glyma.01G153300, Glyma.01G153800, Glyma.01G153900, Glyma.01G154500, Glyma.01G154600, Glyma.01G154900, Glyma.01G155200, Glyma.01G155400, Glyma.01G156400, Glyma.01G156800, Glyma.01G157000, Glyma.01G157200, Glyma.01G158200, Glyma.01G158300, Glyma.01G158800, Glyma.01G159000,
Glyma.01G159600, Glyma.01G159700, Glyma.01G160400, Glyma.01G160600, Glyma.01G161200, Glyma.01G161800, Glyma.01G162200, Glyma.01G162700, Glyma.01G162800, Glyma.01G163600, Glyma.01G164200, Glyma.01G165400, Glyma.01G165900, Glyma.01G166300, Glyma.01G167900, Glyma.01G168000, Glyma.01G168900, Glyma.01G169300, Glyma.01G169800, Glyma.01G170000, Glyma.01G170600, Glyma.01G171400, Glyma.01G171600, Glyma.01G171800, Glyma.01G172200,
Glyma.01G172900, Glyma.01G173000, Glyma.01G173200, Glyma.01G174100, Glyma.01G174800, Glyma.01G176500, Glyma.01G177900, Glyma.01G178000, Glyma.01G178500, Glyma.01G178900, Glyma.01G179100, Glyma.01G179700, Glyma.01G180100, Glyma.01G180500, Glyma.01G181100, Glyma.01G181200, Glyma.01G182300, Glyma.01G182400, Glyma.01G182900, Glyma.01G183600, Glyma.01G185200, Glyma.01G185500, Glyma.01G185800, Glyma.01G186100, Glyma.01G187400,
Glyma.01G187800, Glyma.01G188000, Glyma.01G188500, Glyma.01G188700, Glyma.01G189100, Glyma.01G189200, Glyma.01G189600, Glyma.01G189800, Glyma.01G190400, Glyma.01G190700, Glyma.01G191200, Glyma.01G191600, Glyma.01G191800, Glyma.01G192700, Glyma.01G193100, Glyma.01G194100, Glyma.01G194200, Glyma.01G195500, Glyma.01G195600, Glyma.01G195900, Glyma.01G196900, Glyma.01G197400, Glyma.01G197600, Glyma.01G197800, Glyma.01G198100,
Glyma.01G198700, Glyma.01G198900, Glyma.01G199000, Glyma.01G199500, Glyma.01G199600, Glyma.01G199900, Glyma.01G200700, Glyma.01G201000, Glyma.01G201700, Glyma.01G202000, Glyma.01G203900, Glyma.01G204100, Glyma.01G205100, Glyma.01G205400, Glyma.01G206100, Glyma.01G206200, Glyma.01G206300, Glyma.01G207300, Glyma.01G207500, Glyma.01G207800, Glyma.01G208300, Glyma.01G209500, Glyma.01G209800, Glyma.01G210100, Glyma.01G210600,
Glyma.01G211300, Glyma.01G211400, Glyma.01G212400, Glyma.01G212500, Glyma.01G212700, Glyma.01G213600, Glyma.01G214100, Glyma.01G214300, Glyma.01G214400, Glyma.01G214700, Glyma.01G215400, Glyma.01G215500, Glyma.01G216500, Glyma.01G216900, Glyma.01G217200, Glyma.01G217400, Glyma.01G217500, Glyma.01G217900, Glyma.01G218000, Glyma.01G218300, Glyma.01G219800, Glyma.01G219900, Glyma.01G220600, Glyma.01G221200, Glyma.01G221900,
Glyma.01G222500, Glyma.01G222600, Glyma.01G222700, Glyma.01G223100, Glyma.01G223700, Glyma.01G224100, Glyma.01G224200, Glyma.01G226900, Glyma.01G228300, Glyma.01G228900, Glyma.01G229000, Glyma.01G229100, Glyma.01G229300, Glyma.01G230000, Glyma.01G230300, Glyma.01G230400, Glyma.01G230800, Glyma.01G231700, Glyma.01G232000, Glyma.01G232800, Glyma.01G233300, Glyma.01G234500, Glyma.01G234700, Glyma.01G234800, Glyma.01G235200,
Glyma.01G235800, Glyma.01G235900, Glyma.01G236300, Glyma.01G236600, Glyma.01G236800, Glyma.01G238400, Glyma.01G238800, Glyma.01G239200, Glyma.01G239500, Glyma.01G239600, Glyma.01G239800, Glyma.01G241600, Glyma.01G242000, Glyma.01G243200, Glyma.01G243900, Glyma.01G244500, Glyma.01G245100, Glyma.02G001000, Glyma.02G001500, Glyma.02G002500, Glyma.02G003300, Glyma.02G003800, Glyma.02G004000, Glyma.02G004900, Glyma.02G005900,
Glyma.02G006000, Glyma.02G006400, Glyma.02G006500, Glyma.02G006600, Glyma.02G007300, Glyma.02G007600, Glyma.02G008600, Glyma.02G009800, Glyma.02G010200, Glyma.02G011600, Glyma.02G012700, Glyma.02G013400, Glyma.02G014200, Glyma.02G014800, Glyma.02G015100, Glyma.02G015900, Glyma.02G016000, Glyma.02G016400, Glyma.02G017300, Glyma.02G018500, Glyma.02G018900, Glyma.02G019100, Glyma.02G019500, Glyma.02G020000, Glyma.02G020600,
Glyma.02G022000, Glyma.02G022100, Glyma.02G023000, Glyma.02G023200, Glyma.02G023500, Glyma.02G024200, Glyma.02G024800, Glyma.02G025300, Glyma.02G025400, Glyma.02G025900, Glyma.02G026400, Glyma.02G026800, Glyma.02G027400, Glyma.02G027500, Glyma.02G029100, Glyma.02G029400, Glyma.02G029700, Glyma.02G031400, Glyma.02G031900, Glyma.02G032000, Glyma.02G032400, Glyma.02G033100, Glyma.02G034000, Glyma.02G034500, Glyma.02G035900,
Glyma.02G036100, Glyma.02G036300, Glyma.02G036500, Glyma.02G037400, Glyma.02G037800, Glyma.02G037900, Glyma.02G038400, Glyma.02G039100, Glyma.02G039700, Glyma.02G039900, Glyma.02G040100, Glyma.02G040500, Glyma.02G040600, Glyma.02G040800, Glyma.02G041400, Glyma.02G042400, Glyma.02G042800, Glyma.02G044200, Glyma.02G045100, Glyma.02G045700, Glyma.02G046200, Glyma.02G046400, Glyma.02G047200, Glyma.02G047600, Glyma.02G047700,
Glyma.02G048900, Glyma.02G049100, Glyma.02G049500, Glyma.02G050200, Glyma.02G050300, Glyma.02G051400, Glyma.02G051600, Glyma.02G052000, Glyma.02G052300, Glyma.02G052900, Glyma.02G053200, Glyma.02G053600, Glyma.02G053700, Glyma.02G055500, Glyma.02G055600, Glyma.02G056000, Glyma.02G056800, Glyma.02G057300, Glyma.02G058000, Glyma.02G058800, Glyma.02G059400, Glyma.02G060200, Glyma.02G060400, Glyma.02G061000, Glyma.02G061200,
Glyma.02G061600, Glyma.02G061700, Glyma.02G062300, Glyma.02G062400, Glyma.02G063700, Glyma.02G064100, Glyma.02G064300, Glyma.02G064400, Glyma.02G065100, Glyma.02G065300, Glyma.02G065500, Glyma.02G066500, Glyma.02G066800, Glyma.02G067500, Glyma.02G068400, Glyma.02G068600, Glyma.02G069100, Glyma.02G069200, Glyma.02G070100, Glyma.02G070900, Glyma.02G071700, Glyma.02G073000, Glyma.02G074000, Glyma.02G074400, Glyma.02G075300,
Glyma.02G076100, Glyma.02G076300, Glyma.02G076600, Glyma.02G077200, Glyma.02G078500, Glyma.02G078700, Glyma.02G078800, Glyma.02G079200, Glyma.02G079300, Glyma.02G080100, Glyma.02G080900, Glyma.02G081000, Glyma.02G081100, Glyma.02G081400, Glyma.02G082100, Glyma.02G083600, Glyma.02G084100, Glyma.02G085400, Glyma.02G087000, Glyma.02G087200, Glyma.02G088100, Glyma.02G088600, Glyma.02G088700, Glyma.02G088900, Glyma.02G089800,
Glyma.02G089900, Glyma.02G090300, Glyma.02G090800, Glyma.02G091500, Glyma.02G091900, Glyma.02G092300, Glyma.02G093600, Glyma.02G095000, Glyma.02G095200, Glyma.02G096000, Glyma.02G096200, Glyma.02G096800, Glyma.02G096900, Glyma.02G097700, Glyma.02G098000, Glyma.02G098100, Glyma.02G098800, Glyma.02G099000, Glyma.02G099800, Glyma.02G100100, Glyma.02G100500, Glyma.02G100800, Glyma.02G101200, Glyma.02G101500, Glyma.02G101900,
Glyma.02G102500, Glyma.02G102700, Glyma.02G102900, Glyma.02G103200, Glyma.02G103700, Glyma.02G104100, Glyma.02G105500, Glyma.02G105700, Glyma.02G106100, Glyma.02G107400, Glyma.02G107500, Glyma.02G107700, Glyma.02G107800, Glyma.02G109800, Glyma.02G110100, Glyma.02G110200, Glyma.02G110400, Glyma.02G111500, Glyma.02G111600, Glyma.02G111700, Glyma.02G112600, Glyma.02G112700, Glyma.02G113800, Glyma.02G115000, Glyma.02G115200,
Glyma.02G115300, Glyma.02G116300, Glyma.02G116500, Glyma.02G117100, Glyma.02G118500, Glyma.02G119500, Glyma.02G120300, Glyma.02G120700, Glyma.02G121500, Glyma.02G121800, Glyma.02G122200, Glyma.02G122500, Glyma.02G123000, Glyma.02G124100, Glyma.02G125200, Glyma.02G125400, Glyma.02G125500, Glyma.02G125700, Glyma.02G125900, Glyma.02G126200, Glyma.02G126800, Glyma.02G128100, Glyma.02G129100, Glyma.02G129500, Glyma.02G130400,
Glyma.02G131700, Glyma.02G133400, Glyma.02G134200, Glyma.02G134700, Glyma.02G135000, Glyma.02G135100, Glyma.02G135400, Glyma.02G135800, Glyma.02G136000, Glyma.02G137100, Glyma.02G137400, Glyma.02G138800, Glyma.02G140000, Glyma.02G141100, Glyma.02G141300, Glyma.02G141500, Glyma.02G142500, Glyma.02G143000, Glyma.02G143300, Glyma.02G144400, Glyma.02G144900, Glyma.02G145300, Glyma.02G145700, Glyma.02G145800, Glyma.02G145900,
Glyma.02G146000, Glyma.02G146500, Glyma.02G147300, Glyma.02G147400, Glyma.02G147500, Glyma.02G148700, Glyma.02G148900, Glyma.02G149000, Glyma.02G150100, Glyma.02G151100, Glyma.02G151800, Glyma.02G152300, Glyma.02G153700, Glyma.02G154300, Glyma.02G155500, Glyma.02G155600, Glyma.02G157700, Glyma.02G159000, Glyma.02G160000, Glyma.02G160100, Glyma.02G160500, Glyma.02G160700, Glyma.02G160800, Glyma.02G161700, Glyma.02G162300,
Glyma.02G162500, Glyma.02G163200, Glyma.02G163300, Glyma.02G164700, Glyma.02G164900, Glyma.02G165600, Glyma.02G166900, Glyma.02G168100, Glyma.02G169000, Glyma.02G169200, Glyma.02G170300, Glyma.02G170600, Glyma.02G170900, Glyma.02G172600, Glyma.02G172800, Glyma.02G172900, Glyma.02G173400, Glyma.02G173900, Glyma.02G174100, Glyma.02G174200, Glyma.02G174300, Glyma.02G175100, Glyma.02G176400, Glyma.02G177200, Glyma.02G177400,
Glyma.02G177500, Glyma.02G177700, Glyma.02G177800, Glyma.02G179400, Glyma.02G179600, Glyma.02G180700, Glyma.02G181400, Glyma.02G183800, Glyma.02G184000, Glyma.02G184100, Glyma.02G184600, Glyma.02G184700, Glyma.02G184900, Glyma.02G186800, Glyma.02G187000, Glyma.02G188000, Glyma.02G188500, Glyma.02G188700, Glyma.02G189600, Glyma.02G190500, Glyma.02G190600, Glyma.02G191700, Glyma.02G192400, Glyma.02G192600, Glyma.02G192700,
Glyma.02G193300, Glyma.02G195100, Glyma.02G195600, Glyma.02G196800, Glyma.02G197000, Glyma.02G197900, Glyma.02G198000, Glyma.02G198300, Glyma.02G198900, Glyma.02G200400, Glyma.02G201500, Glyma.02G201800, Glyma.02G203500, Glyma.02G203700, Glyma.02G204100, Glyma.02G204900, Glyma.02G205000, Glyma.02G205300, Glyma.02G206600, Glyma.02G206700, Glyma.02G207100, Glyma.02G207300, Glyma.02G207400, Glyma.02G207600, Glyma.02G208500,
Glyma.02G208700, Glyma.02G208800, Glyma.02G210500, Glyma.02G210600, Glyma.02G211600, Glyma.02G211900, Glyma.02G212000, Glyma.02G212100, Glyma.02G213500, Glyma.02G213700, Glyma.02G214100, Glyma.02G214600, Glyma.02G215200, Glyma.02G215600, Glyma.02G215900, Glyma.02G217200, Glyma.02G217400, Glyma.02G218300, Glyma.02G218400, Glyma.02G218800, Glyma.02G219400, Glyma.02G220400, Glyma.02G220600, Glyma.02G221500, Glyma.02G222000,
Glyma.02G222300, Glyma.02G222400, Glyma.02G222600, Glyma.02G222700, Glyma.02G222900, Glyma.02G223900, Glyma.02G224000, Glyma.02G225200, Glyma.02G225500, Glyma.02G226300, Glyma.02G227000, Glyma.02G227300, Glyma.02G227600, Glyma.02G227900, Glyma.02G228300, Glyma.02G229900, Glyma.02G230800, Glyma.02G231700, Glyma.02G232100, Glyma.02G232500, Glyma.02G232700, Glyma.02G234400, Glyma.02G234600, Glyma.02G234700, Glyma.02G235900,
Glyma.02G236700, Glyma.02G238300, Glyma.02G238500, Glyma.02G238900, Glyma.02G239100, Glyma.02G239300, Glyma.02G240100, Glyma.02G240200, Glyma.02G240300, Glyma.02G240800, Glyma.02G241000, Glyma.02G241400, Glyma.02G241900, Glyma.02G242100, Glyma.02G242400, Glyma.02G243700, Glyma.02G244700, Glyma.02G245600, Glyma.02G246300, Glyma.02G246700, Glyma.02G247700, Glyma.02G248400, Glyma.02G249200, Glyma.02G249300, Glyma.02G249800,
Glyma.02G250200, Glyma.02G250300, Glyma.02G250800, Glyma.02G252500, Glyma.02G252600, Glyma.02G253100, Glyma.02G253400, Glyma.02G253500, Glyma.02G253900, Glyma.02G254900, Glyma.02G255200, Glyma.02G255400, Glyma.02G256500, Glyma.02G257400, Glyma.02G257600, Glyma.02G258600, Glyma.02G258700, Glyma.02G258900, Glyma.02G259100, Glyma.02G260500, Glyma.02G260900, Glyma.02G261200, Glyma.02G261700, Glyma.02G262400, Glyma.02G263400,
Glyma.02G264300, Glyma.02G264400, Glyma.02G266000, Glyma.02G266100, Glyma.02G266200, Glyma.02G268200, Glyma.02G268300, Glyma.02G268600, Glyma.02G269000, Glyma.02G269100, Glyma.02G269900, Glyma.02G271100, Glyma.02G271400, Glyma.02G271700, Glyma.02G271800, Glyma.02G271900, Glyma.02G272400, Glyma.02G272700, Glyma.02G272800, Glyma.02G273800, Glyma.02G273900, Glyma.02G274900, Glyma.02G275600, Glyma.02G276800, Glyma.02G276900,
Glyma.02G277700, Glyma.02G278400, Glyma.02G278500, Glyma.02G278600, Glyma.02G278900, Glyma.02G279100, Glyma.02G279600, Glyma.02G279700, Glyma.02G280400, Glyma.02G281000, Glyma.02G281100, Glyma.02G281400, Glyma.02G281600, Glyma.02G281900, Glyma.02G282100, Glyma.02G282300, Glyma.02G282600, Glyma.02G282700, Glyma.02G283900, Glyma.02G284800, Glyma.02G284900, Glyma.02G285200, Glyma.02G286400, Glyma.02G286500, Glyma.02G286800,
Glyma.02G287800, Glyma.02G288900, Glyma.02G289100, Glyma.02G289400, Glyma.02G289500, Glyma.02G290100, Glyma.02G290300, Glyma.02G290400, Glyma.02G290600, Glyma.02G291900, Glyma.02G294100, Glyma.02G294300, Glyma.02G294800, Glyma.02G295600, Glyma.02G296300, Glyma.02G296600, Glyma.02G296700, Glyma.02G296800, Glyma.02G298100, Glyma.02G298600, Glyma.02G298900, Glyma.02G299100, Glyma.02G299900, Glyma.02G300000, Glyma.02G300300,
Glyma.02G300800, Glyma.02G301400, Glyma.02G301600, Glyma.02G301700, Glyma.02G301800, Glyma.02G302200, Glyma.02G302300, Glyma.02G303400, Glyma.02G304000, Glyma.02G304300, Glyma.02G304500, Glyma.02G304700, Glyma.02G306000, Glyma.02G306700, Glyma.02G308500, Glyma.02G308700, Glyma.02G308800, Glyma.02G309600, Glyma.02G309800, Glyma.02G310000, Glyma.02G310200, Glyma.02G310600, Glyma.02G310900, Glyma.03G000900, Glyma.03G001300,
Glyma.03G001400, Glyma.03G001500, Glyma.03G002200, Glyma.03G003400, Glyma.03G003800, Glyma.03G004200, Glyma.03G004500, Glyma.03G004700, Glyma.03G004800, Glyma.03G005300, Glyma.03G005400, Glyma.03G005500, Glyma.03G005700, Glyma.03G006500, Glyma.03G007000, Glyma.03G007500, Glyma.03G007600, Glyma.03G007700, Glyma.03G008000, Glyma.03G008200, Glyma.03G008400, Glyma.03G008800, Glyma.03G010700, Glyma.03G011100, Glyma.03G012000,
Glyma.03G012100, Glyma.03G013200, Glyma.03G013500, Glyma.03G014800, Glyma.03G015100, Glyma.03G015900, Glyma.03G016500, Glyma.03G017200, Glyma.03G017300, Glyma.03G017400, Glyma.03G017600, Glyma.03G018000, Glyma.03G018800, Glyma.03G019300, Glyma.03G019500, Glyma.03G019600, Glyma.03G019700, Glyma.03G019900, Glyma.03G021400, Glyma.03G022100, Glyma.03G022700, Glyma.03G024100, Glyma.03G024700, Glyma.03G025500, Glyma.03G026700,
Glyma.03G027400, Glyma.03G027500, Glyma.03G028500, Glyma.03G029000, Glyma.03G029100, Glyma.03G029200, Glyma.03G029800, Glyma.03G029900, Glyma.03G030300, Glyma.03G030700, Glyma.03G030900, Glyma.03G031400, Glyma.03G033100, Glyma.03G033300, Glyma.03G033400, Glyma.03G033700, Glyma.03G034000, Glyma.03G034200, Glyma.03G034800, Glyma.03G035300, Glyma.03G035600, Glyma.03G035900, Glyma.03G036100, Glyma.03G036300, Glyma.03G038100,
Glyma.03G038200, Glyma.03G038400, Glyma.03G038500, Glyma.03G041100, Glyma.03G041200, Glyma.03G042800, Glyma.03G042900, Glyma.03G045700, Glyma.03G046200, Glyma.03G046400, Glyma.03G049000, Glyma.03G049200, Glyma.03G049300, Glyma.03G049400, Glyma.03G049500, Glyma.03G049700, Glyma.03G050000, Glyma.03G050100, Glyma.03G050500, Glyma.03G050700, Glyma.03G050900, Glyma.03G051000, Glyma.03G051200, Glyma.03G051300, Glyma.03G051500,
Glyma.03G052000, Glyma.03G052800, Glyma.03G053200, Glyma.03G053500, Glyma.03G053600, Glyma.03G054300, Glyma.03G054500, Glyma.03G054700, Glyma.03G056300, Glyma.03G056500, Glyma.03G056900, Glyma.03G057100, Glyma.03G057500, Glyma.03G057800, Glyma.03G059200, Glyma.03G059500, Glyma.03G060000, Glyma.03G060500, Glyma.03G060600, Glyma.03G062800, Glyma.03G063400, Glyma.03G066500, Glyma.03G067000, Glyma.03G068700, Glyma.03G069600,
Glyma.03G070300, Glyma.03G070600, Glyma.03G070700, Glyma.03G072300, Glyma.03G072800, Glyma.03G073600, Glyma.03G073700, Glyma.03G074100, Glyma.03G074900, Glyma.03G075200, Glyma.03G075500, Glyma.03G078500, Glyma.03G078700, Glyma.03G079700, Glyma.03G080300, Glyma.03G080800, Glyma.03G081300, Glyma.03G081900, Glyma.03G082000, Glyma.03G082900, Glyma.03G084000, Glyma.03G084200, Glyma.03G085400, Glyma.03G085500, Glyma.03G086200,
Glyma.03G086300, Glyma.03G086500, Glyma.03G087400, Glyma.03G087900, Glyma.03G088800, Glyma.03G088900, Glyma.03G089000, Glyma.03G089100, Glyma.03G089400, Glyma.03G089800, Glyma.03G090100, Glyma.03G093700, Glyma.03G093800, Glyma.03G093900, Glyma.03G094200, Glyma.03G094300, Glyma.03G095100, Glyma.03G096400, Glyma.03G096500, Glyma.03G096900, Glyma.03G097000, Glyma.03G097400, Glyma.03G098300, Glyma.03G098400, Glyma.03G098500,
Glyma.03G099000, Glyma.03G099500, Glyma.03G099800, Glyma.03G100000, Glyma.03G100600, Glyma.03G101200, Glyma.03G104300, Glyma.03G105300, Glyma.03G105500, Glyma.03G106100, Glyma.03G106200, Glyma.03G106500, Glyma.03G109200, Glyma.03G109900, Glyma.03G110100, Glyma.03G110300, Glyma.03G110500, Glyma.03G110700, Glyma.03G111200, Glyma.03G111300, Glyma.03G111500, Glyma.03G111900, Glyma.03G112300, Glyma.03G112400, Glyma.03G113400,
Glyma.03G113700, Glyma.03G114100, Glyma.03G115500, Glyma.03G115600, Glyma.03G117000, Glyma.03G117600, Glyma.03G117700, Glyma.03G117800, Glyma.03G117900, Glyma.03G118600, Glyma.03G119700, Glyma.03G120200, Glyma.03G121100, Glyma.03G123200, Glyma.03G123300, Glyma.03G123400, Glyma.03G123500, Glyma.03G123700, Glyma.03G124200, Glyma.03G125300, Glyma.03G125400, Glyma.03G126100, Glyma.03G126400, Glyma.03G126500, Glyma.03G128300,
Glyma.03G129500, Glyma.03G129600, Glyma.03G129700, Glyma.03G130500, Glyma.03G130800, Glyma.03G130900, Glyma.03G131000, Glyma.03G132000, Glyma.03G132300, Glyma.03G134000, Glyma.03G134500, Glyma.03G135300, Glyma.03G135900, Glyma.03G136500, Glyma.03G137200, Glyma.03G138900, Glyma.03G139000, Glyma.03G139200, Glyma.03G139300, Glyma.03G140100, Glyma.03G140300, Glyma.03G140600, Glyma.03G141200, Glyma.03G141400, Glyma.03G141600,
Glyma.03G142700, Glyma.03G143000, Glyma.03G143200, Glyma.03G143400, Glyma.03G143500, Glyma.03G144100, Glyma.03G144900, Glyma.03G145500, Glyma.03G145700, Glyma.03G145800, Glyma.03G146200, Glyma.03G146400, Glyma.03G148200, Glyma.03G148300, Glyma.03G148900, Glyma.03G149400, Glyma.03G149500, Glyma.03G150100, Glyma.03G150300, Glyma.03G150800, Glyma.03G151400, Glyma.03G151600, Glyma.03G152000, Glyma.03G152200, Glyma.03G153000,
Glyma.03G153500, Glyma.03G154200, Glyma.03G154400, Glyma.03G155300, Glyma.03G155600, Glyma.03G155700, Glyma.03G156000, Glyma.03G156300, Glyma.03G156700, Glyma.03G156800, Glyma.03G157400, Glyma.03G158200, Glyma.03G158700, Glyma.03G158800, Glyma.03G159100, Glyma.03G159400, Glyma.03G160100, Glyma.03G160200, Glyma.03G162600, Glyma.03G163000, Glyma.03G164000, Glyma.03G164200, Glyma.03G164700, Glyma.03G165000, Glyma.03G165200,
Glyma.03G165300, Glyma.03G165400, Glyma.03G166700, Glyma.03G166800, Glyma.03G167200, Glyma.03G167300, Glyma.03G167900, Glyma.03G168000, Glyma.03G168100, Glyma.03G169700, Glyma.03G169800, Glyma.03G170100, Glyma.03G170400, Glyma.03G171800, Glyma.03G172700, Glyma.03G173000, Glyma.03G173200, Glyma.03G174500, Glyma.03G175100, Glyma.03G175200, Glyma.03G175900, Glyma.03G177200, Glyma.03G177500, Glyma.03G177700, Glyma.03G177800,
Glyma.03G178200, Glyma.03G178400, Glyma.03G178700, Glyma.03G179100, Glyma.03G179200, Glyma.03G180200, Glyma.03G181100, Glyma.03G181200, Glyma.03G181700, Glyma.03G181800, Glyma.03G182000, Glyma.03G182800, Glyma.03G183700, Glyma.03G183800, Glyma.03G184800, Glyma.03G185500, Glyma.03G185700, Glyma.03G186200, Glyma.03G186400, Glyma.03G186700, Glyma.03G186800, Glyma.03G187600, Glyma.03G188100, Glyma.03G189100, Glyma.03G189900,
Glyma.03G190200, Glyma.03G191400, Glyma.03G191600, Glyma.03G193400, Glyma.03G194800, Glyma.03G195100, Glyma.03G195200, Glyma.03G195300, Glyma.03G196300, Glyma.03G196500, Glyma.03G197300, Glyma.03G199500, Glyma.03G199800, Glyma.03G200100, Glyma.03G200900, Glyma.03G201300, Glyma.03G202300, Glyma.03G202500, Glyma.03G202600, Glyma.03G202800, Glyma.03G203700, Glyma.03G204000, Glyma.03G205600, Glyma.03G205700, Glyma.03G206500,
Glyma.03G207300, Glyma.03G207600, Glyma.03G208200, Glyma.03G208600, Glyma.03G209000, Glyma.03G209600, Glyma.03G210500, Glyma.03G211000, Glyma.03G211300, Glyma.03G212500, Glyma.03G212900, Glyma.03G213400, Glyma.03G213700, Glyma.03G215400, Glyma.03G216800, Glyma.03G216900, Glyma.03G217700, Glyma.03G218200, Glyma.03G218300, Glyma.03G218600, Glyma.03G218800, Glyma.03G218900, Glyma.03G219000, Glyma.03G219800, Glyma.03G220400,
Glyma.03G221800, Glyma.03G221900, Glyma.03G222300, Glyma.03G222400, Glyma.03G222900, Glyma.03G225000, Glyma.03G225400, Glyma.03G225500, Glyma.03G225800, Glyma.03G226400, Glyma.03G227100, Glyma.03G227400, Glyma.03G227600, Glyma.03G228100, Glyma.03G228400, Glyma.03G228700, Glyma.03G228800, Glyma.03G228900, Glyma.03G229300, Glyma.03G230800, Glyma.03G231100, Glyma.03G231600, Glyma.03G233400, Glyma.03G233700, Glyma.03G233800,
Glyma.03G235100, Glyma.03G235500, Glyma.03G236200, Glyma.03G236500, Glyma.03G237000, Glyma.03G238200, Glyma.03G238300, Glyma.03G239900, Glyma.03G240000, Glyma.03G240900, Glyma.03G241800, Glyma.03G243200, Glyma.03G243400, Glyma.03G243500, Glyma.03G243800, Glyma.03G245100, Glyma.03G245500, Glyma.03G245700, Glyma.03G246300, Glyma.03G246900, Glyma.03G247200, Glyma.03G247500, Glyma.03G247600, Glyma.03G247900, Glyma.03G248800,
Glyma.03G248900, Glyma.03G249200, Glyma.03G249300, Glyma.03G249500, Glyma.03G249800, Glyma.03G250500, Glyma.03G250600, Glyma.03G250900, Glyma.03G251000, Glyma.03G251100, Glyma.03G251800, Glyma.03G252800, Glyma.03G252900, Glyma.03G253000, Glyma.03G253900, Glyma.03G254100, Glyma.03G254500, Glyma.03G255100, Glyma.03G255200, Glyma.03G255600, Glyma.03G255700, Glyma.03G256200, Glyma.03G256700, Glyma.03G256800, Glyma.03G257300,
Glyma.03G257700, Glyma.03G258100, Glyma.03G258300, Glyma.03G258500, Glyma.03G258800, Glyma.03G259200, Glyma.03G259300, Glyma.03G259500, Glyma.03G261300, Glyma.03G261400, Glyma.03G261700, Glyma.03G262200, Glyma.03G262800, Glyma.03G263100, Glyma.03G263200, Glyma.03G264100, Glyma.03G264900, Glyma.04G000700, Glyma.04G003000, Glyma.04G003500, Glyma.04G003600, Glyma.04G004000, Glyma.04G004700, Glyma.04G005200, Glyma.04G005900,
Glyma.04G007200, Glyma.04G007900, Glyma.04G008200, Glyma.04G008300, Glyma.04G008600, Glyma.04G008700, Glyma.04G008900, Glyma.04G010400, Glyma.04G010800, Glyma.04G012100, Glyma.04G012400, Glyma.04G013200, Glyma.04G013400, Glyma.04G013600, Glyma.04G013700, Glyma.04G014200, Glyma.04G014900, Glyma.04G015900, Glyma.04G016100, Glyma.04G016300, Glyma.04G016700, Glyma.04G016800, Glyma.04G017300, Glyma.04G017400, Glyma.04G017700,
Glyma.04G017800, Glyma.04G018900, Glyma.04G019100, Glyma.04G019800, Glyma.04G020100, Glyma.04G021000, Glyma.04G022400, Glyma.04G023400, Glyma.04G023500, Glyma.04G024900, Glyma.04G025300, Glyma.04G026300, Glyma.04G027300, Glyma.04G027900, Glyma.04G028300, Glyma.04G029600, Glyma.04G030800, Glyma.04G031000, Glyma.04G031800, Glyma.04G032400, Glyma.04G032700, Glyma.04G033400, Glyma.04G033500, Glyma.04G033600, Glyma.04G033700,
Glyma.04G033800, Glyma.04G034000, Glyma.04G035000, Glyma.04G038600, Glyma.04G039100, Glyma.04G039900, Glyma.04G040800, Glyma.04G041000, Glyma.04G042500, Glyma.04G043200, Glyma.04G043300, Glyma.04G043700, Glyma.04G045800, Glyma.04G047100, Glyma.04G048100, Glyma.04G048700, Glyma.04G048900, Glyma.04G049600, Glyma.04G050200, Glyma.04G050600, Glyma.04G051000, Glyma.04G051100, Glyma.04G053400, Glyma.04G053800, Glyma.04G053900,
Glyma.04G054000, Glyma.04G054300, Glyma.04G054600, Glyma.04G056000, Glyma.04G056900, Glyma.04G057000, Glyma.04G057400, Glyma.04G057600, Glyma.04G057800, Glyma.04G058300, Glyma.04G058500, Glyma.04G058900, Glyma.04G059600, Glyma.04G060000, Glyma.04G060400, Glyma.04G060600, Glyma.04G061500, Glyma.04G062200, Glyma.04G062700, Glyma.04G062800, Glyma.04G063100, Glyma.04G063600, Glyma.04G064000, Glyma.04G064100, Glyma.04G064200,
Glyma.04G065700, Glyma.04G066400, Glyma.04G066500, Glyma.04G066700, Glyma.04G066900, Glyma.04G068200, Glyma.04G069400, Glyma.04G070600, Glyma.04G071300, Glyma.04G071700, Glyma.04G071800, Glyma.04G072900, Glyma.04G074000, Glyma.04G074500, Glyma.04G074900, Glyma.04G075100, Glyma.04G075300, Glyma.04G076300, Glyma.04G076600, Glyma.04G076700, Glyma.04G077000, Glyma.04G077400, Glyma.04G077700, Glyma.04G078300, Glyma.04G078500,
Glyma.04G079900, Glyma.04G080500, Glyma.04G080600, Glyma.04G080900, Glyma.04G082000, Glyma.04G082100, Glyma.04G082600, Glyma.04G083400, Glyma.04G083500, Glyma.04G083800, Glyma.04G084300, Glyma.04G084900, Glyma.04G085000, Glyma.04G085800, Glyma.04G086000, Glyma.04G086200, Glyma.04G086700, Glyma.04G086800, Glyma.04G087600, Glyma.04G087800, Glyma.04G088600, Glyma.04G088700, Glyma.04G089000, Glyma.04G089300, Glyma.04G089900,
Glyma.04G090000, Glyma.04G090300, Glyma.04G091600, Glyma.04G091700, Glyma.04G092300, Glyma.04G093200, Glyma.04G094400, Glyma.04G094900, Glyma.04G095300, Glyma.04G095500, Glyma.04G095700, Glyma.04G095900, Glyma.04G096100, Glyma.04G096500, Glyma.04G096700, Glyma.04G097600, Glyma.04G098100, Glyma.04G098500, Glyma.04G099300, Glyma.04G100200, Glyma.04G101100, Glyma.04G101300, Glyma.04G101600, Glyma.04G102400, Glyma.04G102900
